# Glycerolipid metabolism - Thiohalocapsa sp. PB-PSB1
KEGG pathway thip00561
Organism: Thiohalocapsa sp. PB-PSB1 (Prokaryotes > Bacteria > other Gammaproteobacteria > Thiohalocapsa)
Genes are placed on KEGG's reference pathway by orthology. The organism may not use every step.
Class: Metabolism > Lipid metabolism

## Acylglycerol degradation (module M00098, partly present)
(1) Triacylglycerol => 1,2-Diacyl-sn-glycerol. Triacylglycerol + H2O <=> 1,2-Diacyl-sn-glycerol + Fatty acid (R02250, EC 3.1.1.3). Catalysed by triacylglycerol lipase: N838_22070, N838_29805.
(2) 1,2-Diacyl-sn-glycerol => 1-Acylglycerol. 1,2-Diacyl-sn-glycerol + H2O <=> 1-Acylglycerol + Fatty acid (R02687, EC 3.1.1.3). Catalysed by triacylglycerol lipase: N838_22070, N838_29805.
(3) 1-Acylglycerol => Glycerol. Reaction R01351. No gene is listed for this step.

## Further reactions
* 1-Acyl-sn-glycerol 3-phosphate => Phosphatidate. Phosphatidate + CoA <=> 1-Acyl-sn-glycerol 3-phosphate + Acyl-CoA (R02241, EC 2.3.1.51). Catalysed by 1-acyl-sn-glycerol-3-phosphate acyltransferase: N838_00025.
* Acyl phosphate + sn-Glycerol 3-phosphate => 1-Acyl-sn-glycerol 3-phosphate. Acyl phosphate + sn-Glycerol 3-phosphate <=> 1-Acyl-sn-glycerol 3-phosphate + Orthophosphate (R12241, EC 2.3.1.275). Catalysed by acyl phosphate:glycerol-3-phosphate acyltransferase: plsY (N838_01605).
* 1,2-Diacyl-sn-glycerol => Phosphatidate. ATP + 1,2-Diacyl-sn-glycerol <=> ADP + Phosphatidate (R02240, EC 2.7.1.107). Catalysed by diacylglycerol kinase (ATP): N838_00290, N838_19070.
* 1,2-Diacyl-sn-glycerol => 1,2-Diacyl-3-alpha-D-glucosyl-sn-glycerol. UDP-glucose + 1,2-Diacyl-sn-glycerol <=> UDP + 1,2-Diacyl-3-alpha-D-glucosyl-sn-glycerol (R10850, EC 2.4.1.337). Catalysed by 1,2-diacylglycerol 3-alpha-glucosyltransferase: N838_28650.
* D-Glycerate => 2-Phospho-D-glycerate. D-Glycerate + ATP <=> 2-Phospho-D-glycerate + ADP (R08572, EC 2.7.1.165). Catalysed by glycerate 2-kinase: N838_11740.
* Acyl-[acyl-carrier protein] => Acyl phosphate. Acyl-[acyl-carrier protein] + Orthophosphate <=> Acyl phosphate + Acyl-carrier protein (R12240, EC 2.3.1.274). Catalysed by phosphate acyltransferase: plsX (N838_04035).
